EMBL GEMs Hymenobacter daecheongensis DSM 21074: Glutamate metabolism
Organism: Hymenobacter daecheongensis DSM 21074
6 reactions and 6 genes.
The model file names no subsystems; reactions are grouped by the subsystem or pathway that their identifiers have in BiGG, VMH, KEGG or MetaCyc, so a group may be only a fragment of its pathway.

reaction | equation | compartment | EC | gene rule | PMID
Glutaminase | L-Glutamine + H2O → L-Glutamate + Ammonium | periplasm | 6.3.5.5 | WP_084539023.1 | -
Glutamine synthetase | ATP + L-Glutamate + Ammonium → ADP + L-Glutamine + H+ + Phosphate | cytosol | 6.3.1.2 | WP_073109872.1 | -
Glutaminase | L-Glutamine + H2O → L-Glutamate + Ammonium | cytosol | 6.3.5.5 | WP_084539004.1 | -
Glutamate Decarboxylase | L-Glutamate + H+ → 4-Aminobutanoate + CO2 | cytosol | 4.1.1.15 | WP_073111747.1 | -
Glutamate dehydrogenase  NAD | L-Glutamate + H2O + NAD+ → 2-Oxoglutarate + H+ + NADH + Ammonium | cytosol | 1.4.1.4 | WP_073110499.1 | -
Glutamate dehydrogenase (NADP) | L-Glutamate + H2O + NADP+ ⇌ 2-Oxoglutarate + H+ + NADPH + Ammonium | cytosol | 1.4.1.4 | WP_073110477.1 or WP_073110499.1 | -